Organism: Olea europaea

Inferred computationally, by protein orthology, from the curated rice pathway; names of forms and residue numbers follow that pathway's proteins.

Steps, following the curated links (steps without a link are placed after those that make their inputs):

Step 1: (4alpha)-methyl-(5alpha)-ergosta-8,14,24(28)-trien-3beta-ol+NADPH->4alpha-methylfecosterol+NADP+
Equation: (4alpha)-methyl-(5alpha)-ergosta-8,14,24(28)-trien-3beta-ol + NADPH -> 4alpha-methylfecosterol + NADP+
Compartment: cytosol
Catalyst: OE9A017304, Delta14-sterol reductase activity (EC 1.3.1.70)
Leads to: step 2

Step 2: 4alpha-methylfecosterol->24-methylenelophenol
Equation: 4alpha-methylfecosterol -> 24-methylenelophenol
Compartment: cytosol
Catalyst: Homologues of 3-beta-hydroxysteroid-Delta-isomerase (LOC_OS01G01369.1), cholestenol delta-isomerase activity (EC 5.3.3.5)
Where:
  24-methylenelophenol = 24-methylidenelophenol
  Homologues of 3-beta-hydroxysteroid-Delta-isomerase (LOC_OS01G01369.1) = any of OE9A067061, OE9A084911, OE9A085906
Leads to: step 3

Step 3: 24-methylenesterol C-methyltransferase
Equation: 24-methylenelophenol + AdoMet -> 24-ethylidenelophenol + AdoHcy
Compartment: cytosol
Catalyst: Homologues of C-methyltransferase (LOC_OS03G04340.1), 24-methylenesterol C-methyltransferase activity (EC 2.1.1.143)
Where:
  AdoMet = S-adenosyl-L-methionine zwitterion
  24-ethylidenelophenol = (Z)-24-ethylidenelophenol
  AdoHcy = S-adenosyl-L-homocysteine zwitterion
  Homologues of C-methyltransferase (LOC_OS03G04340.1) = any of OE9A020354, OE9A115136

Step 4: Farnesyl-diphosphate farnesyltransferase
Equation: FAPP -> PPi + PSQPP
Compartment: cytosol
Catalyst: Homologues of squalene synthetase (LOC_OS07G10130.1), obsolete farnesyl-diphosphate farnesyltransferase activity (EC 2.5.1.21)
Where:
  FAPP = 2-trans,6-trans-farnesyl diphosphate(3-)
  PSQPP = presqualene diphosphate
  Homologues of squalene synthetase (LOC_OS07G10130.1) = any of OE9A010242, OE9A053190, OE9A069431, OE9A101945, OE9A002141, OE9A099568, OE9A077929, OE9A105087
Leads to: step 5

Step 5: presqualene diphosphate+NAD(P)H->squalene+NAD(P)++diphosphate
Equation: PSQPP + NAD(P)H -> SQNE + NAD(P)+ + PPi
Compartment: cytosol
Catalyst: Homologues of squalene synthetase (LOC_OS07G10130.1), obsolete farnesyl-diphosphate farnesyltransferase activity (EC 2.5.1.21)
Where:
  NAD(P)H = any of NADH, NADPH
  SQNE = squalene
  NAD(P)+ = any of NAD+, NADP+

Step 6: S-adenosyl-L-methionine+cycloartenol->S-adenosyl-L-homocysteine+24-methylenecycloartenol
Equation: AdoMet + cycloartenol -> AdoHcy + 24-methylenecycloartenol
Compartment: cytosol
Catalyst: Homologues of cycloartenol-C-24-methyltransferase 1 (LOC_OS07G10600.1), sterol 24-C-methyltransferase activity (EC 2.1.1.41)
Where:
  Homologues of cycloartenol-C-24-methyltransferase 1 (LOC_OS07G10600.1) = any of OE9A062995, OE9A067159

Step 7: 5-dehydro episterol+NADPH->24-methylenecholesterol+NADP+
Equation: 5-dehydro episterol + NADPH -> 24-methylenecholesterol + NADP+
Compartment: cytosol
Catalyst: Homologues of delta14-sterol reductase (LOC_OS02G26650.1), 7-dehydrocholesterol reductase activity (EC 1.3.1.21)
Where:
  Homologues of delta14-sterol reductase (LOC_OS02G26650.1) = any of OE9A033152, OE9A042198, OE9A046164

Members (19): OE9A002141, OE9A010242, OE9A017304, OE9A020354, OE9A033152, OE9A042198, OE9A046164, OE9A053190, OE9A062995, OE9A067061, OE9A067159, OE9A069431, OE9A077929, OE9A084911, OE9A085906, OE9A099568, OE9A101945, OE9A105087, OE9A115136

These steps make up the pathway: Sterol biosynthesis
Plant Reactome R-OEU-1119370; GO: sterol biosynthetic process (GO:0016126)

Part of: Secondary metabolism